Pathway: Sulfur metabolism - Glycomyces sp. TRM65418
KEGG pathway gly00920
Organism: Glycomyces sp. TRM65418 (Prokaryotes > Bacteria > Actinomycetota > Glycomyces)
Genes are placed on KEGG's reference pathway by orthology. The organism may not use every step.
Class: Metabolism > Energy metabolism

Sulfur is an essential element for life and the metabolism of organic sulfur compounds plays an important role in the global sulfur cycle. Sulfur occurs in various oxidation states ranging from +6 in sulfate to -2 in sulfide (H2S). Sulfate reduction can occur in both an energy consuming assimilatory pathway and an energy producing dissimilatory pathway. The assimilatory pathway, which is found in a wide range of organisms, produces reduced sulfur compounds for the biosynthesis of S-containing amino acids and does not lead to direct excretion of sulfide. In the dissimilatory pathway, which is restricted to obligatory anaerobic bacterial and archaeal lineages, sulfate (or sulfur) is the terminal electron acceptor of the respiratory chain producing large quantities of inorganic sulfide. Both pathways start from the activation of sulfate by reaction with ATP to form adenylyl sulfate (APS). In the assimilatory pathway APS is converted to 3'-phosphoadenylyl sulfate (PAPS) and then reduced to sulfite, and sulfite is further reduced to sulfide by the assimilatory sulfite reductase. In the dissimilatory pathway APS is directly reduced to sulfite, and sulfite is further reduced to sulfide by the dissimilatory sulfite reductase. The capacity for oxidation of sulfur is quite widespread among bacteria and archaea, comprising phototrophs and chemolithoautotrophs. The SOX (sulfur-oxidation) system is a well-known sulfur oxidation pathway and is found in both photosynthetic and non-photosynthetic sulfur-oxidizing bacteria. Green sulfur bacteria and purple sulfur bacteria carry out anoxygenic photosynthesis with reduced sulfur compounds such as sulfide and elemental sulfur, as well as thiosulfate (in some species with the SOX system), as the electron donor for photoautotrophic growth. In some chemolithoautotrophic sulfur oxidizers (such as Thiobacillus denitrificans), it has been suggested that dissimilatory sulfur reduction enzymes operate in the reverse direction, forming a sulfur oxidation pathway from sulfite to APS and then to sulfate.

Assimilatory sulfate reduction, sulfate => H2S (module M00176, partly present)
1. Sulfate <=> Adenylyl sulfate. ATP + Sulfate <=> Diphosphate + Adenylyl sulfate (R00529, EC 2.7.7.4). Catalysed by sulfate adenylyltransferase subunit 1: K3N28_18125; sulfate adenylyltransferase subunit 2: cysD (K3N28_18130); sulfate adenylyltransferase: cysC (K3N28_20555).
2. Adenylyl sulfate => 3'-Phosphoadenylyl sulfate. Reaction R00509. No gene is listed for this step.
3. 3'-Phosphoadenylyl sulfate => Sulfite. Thioredoxin + 3'-Phosphoadenylyl sulfate <=> Thioredoxin disulfide + Sulfite + Adenosine 3',5'-bisphosphate (R02021, EC 1.8.4.8). Catalysed by phosphoadenosine phosphosulfate reductase: K3N28_04830.
4. Sulfite <=> Hydrogen sulfide. Hydrogen sulfide + 6 Oxidized ferredoxin + 3 H2O <=> Sulfite + 6 Reduced ferredoxin + 6 H+ (R00859, EC 1.8.7.1). Catalysed by sulfite reductase (ferredoxin): K3N28_04840.

Further reactions
  O-Acetyl-L-serine + Hydrogen sulfide => L-Cysteine. O-Acetyl-L-serine + Hydrogen sulfide <=> L-Cysteine + Acetate (R00897, EC 2.5.1.47). Catalysed by cysteine synthase: K3N28_15615.
  3'-Phosphoadenylyl sulfate => Adenylyl sulfate. 3'-Phosphoadenylyl sulfate + H2O <=> Adenylyl sulfate + Orthophosphate (R00508, EC 3.1.3.7). Catalysed by 3'(2'), 5'-bisphosphate nucleotidase: K3N28_18135.
  O-Succinyl-L-homoserine + Hydrogen sulfide => Succinate + L-Homocysteine. O-Succinyl-L-homoserine + Hydrogen sulfide <=> L-Homocysteine + Succinate (R01288, EC 2.5.1.48). Catalysed by cystathionine gamma-synthase: K3N28_14250.
  Thiosulfate => Sulfite. Thiosulfate + Cyanide ion <=> Sulfite + Thiocyanate (R01931, EC 2.8.1.1). Catalysed by thiosulfate/3-mercaptopyruvate sulfurtransferase: K3N28_12795, K3N28_17640.
  Alkanesulfonate => Sulfite. Alkanesulfonate + Reduced FMN + Oxygen <=> Aldehyde + FMN + Sulfite + H2O (R07210, EC 1.14.14.5). Catalysed by FMN reductase: K3N28_09575.
  Methanesulfonic acid => Sulfite. Methanesulfonic acid + Reduced FMN + Oxygen <=> FMN + Sulfite + H2O + Formaldehyde (R10206, EC 1.14.14.34, 1.14.14.5). Catalysed by FMN reductase: K3N28_09575.
